DNA replication in Penaeus vannamei

Class: Genetic information processing. Proteins placed by automatic annotation (unreviewed entries).

Member: ribonucleoside-diphosphate reductase (EC 1.17.4.1). Genes: C7M84_019411 (A0A3R7NNT8), C7M84_019414 (A0A423SEQ4)
  a 2'-deoxyribonucleoside 5'-diphosphate + [thioredoxin]-disulfide + H2O = a ribonucleoside 5'-diphosphate + [thioredoxin]-dithiol [RHEA:23252]
